Pathway: IgSF CAM signaling - Asterias amurensis (Northern Pacific seastar)
KEGG pathway aamu04517
Organism: Asterias amurensis (Northern Pacific seastar) (Eukaryotes > Animals > other Deuterostomes > Echinoderms)
Genes are placed on KEGG's reference pathway by orthology. The organism may not use every step.
Only part of this genome's gene assignments is listed here.

Interactions and regulation (reference wiring, genes placed by orthology)
139949384 [NRCAM] binds 139949384 [NRCAM].
139949384 [NRCAM] activates 139952861 [ANK2].
139952861 [ANK2] binds 139948186 [SPTAN].
139952742 [PTK2] activates 139952526 [SRC].
139944533 [NTN1] binds 139953016 [UNC5].
139953016 [UNC5] activates 139950407 [PTPN11].
139952526 [SRC] activates 139953016 [UNC5] by phosphorylation.
139952742 [PTK2] activates 139953016 [UNC5] by phosphorylation.
139944942 [NCK1] activates 139944309 [RAC1]/139945553 [RAC1].
139934407 [PLCG1] activates D-myo-Inositol 1,4,5-trisphosphate.
139947605 [AF6] activates 139953523 [RAP1A].
139952820 [RAPGEF2] activates 139953523 [RAP1A].
139948044 [ABL1] inhibits 139939421 [CTNNB1] by phosphorylation.
139951779 [NPHS1] activates 139944942 [NCK1].
139944942 [NCK1] activates 139945010 [PAK3]/139946886 [PAK5].
139936625 [AKT] inhibits 139951654 [GSK3B] by phosphorylation.
139951654 [GSK3B] inhibits 139939421 [CTNNB1] by phosphorylation.
139952615 [EPB41L1_2_3] binds 139948186 [SPTAN].
139938383 [PXN] inhibits 139943139 [ARF6].
139943139 [ARF6] activates 139944309 [RAC1]/139945553 [RAC1].
139945860 [PTPRD] binds 139945860 [PTPRD].
139945860 [PTPRD] activates 139953568 [PPFIA], 139944779 [CASK] and 139939962 [TRIO].
139953568 [PPFIA] activates 139954298 [ERC1] and 139954534 [GRIP].
139939962 [TRIO] activates 139944309 [RAC1]/139945553 [RAC1].
139951779 [NPHS1] binds 139951779 [NPHS1].
139951779 [NPHS1] activates the complex of 139948592 [PARD3] + 139935465 [PARD6] + 139950433 [PRKCI].
139936616 [NLGN]/139945504 [NLGN] binds 139945860 [PTPRD].
139945860 [PTPRD] activates 139934698 [MTSS1].
139944309 [RAC1]/139945553 [RAC1] indirectly activates 139952742 [PTK2], 139934413 [BCAR1], 139938383 [PXN] and 139940155 [MYLK].
139944309 [RAC1]/139945553 [RAC1] activates 139947115 [RDX] and 139942909 [ACTN1_4].
139944205 [PRKCA] indirectly activates 139954241 [P38], 139952919 [JNK] and 139938289 [ERK].
139947605 [AF6] activates 139946040 [SSX2IP], 139942909 [ACTN1_4] and 139942473 [VCL].
139953523 [RAP1A] indirectly activates 139941462 [IQGAP1].
139934407 [PLCG1] indirectly activates Calcium cation.
139934407 [PLCG1] indirectly activates 139938289 [ERK].
139946062 [PIK3R1_2_3]/139950246 [PIK3CA_B_D] indirectly activates 139936625 [AKT].
139947948 [VAV] indirectly activates 139934407 [PLCG1].
139946062 [PIK3R1_2_3]/139950246 [PIK3CA_B_D] indirectly activates 139943902 [PDPK1].
139943902 [PDPK1] indirectly activates 139936625 [AKT].

Genes
139940155: myosin-light-chain kinase [K00907; EC 2.7.11.18]
139950246: phosphatidylinositol 4,5-bisphosphate 3-kinase catalytic subunit alpha isoform-like [K00922; EC 2.7.1.153]
139934407: phosphatidylinositol phospholipase C, gamma-1 [K01116; EC 3.1.4.11]
139939421: catenin beta 1 [K02105]
139946062: phosphoinositide-3-kinase regulatory subunit alpha/beta/delta [K02649]
139944205: classical protein kinase C alpha type [K02677; EC 2.7.11.13]
139951654: glycogen synthase kinase 3 beta [K03083; EC 2.7.11.26]
139944675: TNF receptor-associated factor 6 [K03175; EC 2.3.2.27]
139948592: partitioning defective protein 3 [K04237]
139941580: Ras GTPase-activating protein 1 [K04352]
139953523: Ras-related protein Rap-1A [K04353]
139951572: tyrosine kinase receptor Cad96Ca-like [K04362; EC 2.7.10.1]
139941420: mitogen-activated protein kinase kinase 1 [K04368; EC 2.7.12.2]
139938289: mitogen-activated protein kinase 1/3 [K04371; EC 2.7.11.24]
139944309: ras-related C3 botulinum toxin substrate 1-like [K04392]
139945553: ras-related protein Rac1-like [K04392]
139952919: mitogen-activated protein kinase 8/9/10 (c-Jun N-terminal kinase) [K04440; EC 2.7.11.24]
139954241: p38 MAP kinase [K04441; EC 2.7.11.24]
139936625: RAC serine/threonine-protein kinase [K04456; EC 2.7.11.1]
139953695: potassium voltage-gated channel Shaker-related subfamily A member 2 [K04875]
139944135: BAI1-associated protein 2 [K05627]
139950541: atrophin-1 interacting protein 1 [K05629]
139942909: actinin alpha 1/4 [K05699]
139942473: vinculin [K05700]
139947605: afadin [K05702]
139952526: tyrosine-protein kinase Src [K05704; EC 2.7.10.2]
139952742: focal adhesion kinase 1 [K05725; EC 2.7.10.2]
139934413: breast cancer anti-estrogen resistance 1 [K05726]
139942230: tyrosine-protein kinase CSK-like [K05728; EC 2.7.10.4]
139947948: guanine nucleotide exchange factor VAV [K05730]
139945010: p21-activated kinase 3 [K05733; EC 2.7.11.1]
139946886: p21-activated kinase 5 [K05736; EC 2.7.11.1]
139948268: actin related protein 2/3 complex, subunit 5 [K05754]
139954272: actin related protein 2/3 complex, subunit 4 [K05755]
139938737: actin related protein 2/3 complex, subunit 3 [K05756]
139944169: actin related protein 2/3 complex, subunit 1A/1B [K05757]
139949311: actin related protein 2/3 complex, subunit 2 [K05758]
139938383: paxillin [K05760]
139947115: radixin [K05762]
139950433: atypical protein kinase C iota type [K06069; EC 2.7.11.13]
139946040: synovial sarcoma, X breakpoint 2 interacting protein [K06085]
139935465: partitioning defective protein 6 [K06093]
139945842: multiple PDZ domain protein [K06095]
139944779: calcium/calmodulin-dependent serine protein kinase [K06103; EC 2.7.11.1]
139948186: spectrin alpha, non-erythrocytic (fodrin) [K06114]
139943902: 3-phosphoinositide dependent protein kinase-1 [K06276; EC 2.7.11.1]
139948911: integrin alpha 4 [K06483]
139949295: integrin beta 3 [K06493]
139937291: C-type lectin domain family 4 member L/M [K06563]
139948044: abelson tyrosine-protein kinase 1 [K06619; EC 2.7.10.2]
139949384: neuronal cell adhesion molecule [K06756]
139945860: receptor-type tyrosine-protein phosphatase delta [K06777; EC 3.1.3.48]
139947282: cell adhesion molecule 2 [K06782]
139940450: slit 2 [K06839]
139944533: netrin 1 [K06843]
139950407: tyrosine-protein phosphatase non-receptor type 11 [K07293; EC 3.1.3.48]
139944942: NCK adaptor protein 1 [K07365]
139946858: tubulin alpha-1A chain [K07374]
139947187: tubulin alpha-1A chain-like [K07374]
139934488: tubulin beta-4B chain-like [K07375]
139935469: tubulin beta-4B chain-like [K07375]
139942537: tubulin beta chain-like [K07375]
139936616: carboxylesterase 3-like isoform X1 [K07378]
139945504: neuroligin-3-like [K07378]
139936994: contactin associated protein-like 2 [K07380]
139953016: netrin receptor unc-5 [K07521]
139950823: netrin-G1 ligand [K07523]
139943139: ADP-ribosylation factor 6 [K07941]
139952820: Rap guanine nucleotide exchange factor 2 [K08018]
139939962: triple functional domain protein [K08810; EC 2.7.11.1]
139952861: ankyrin-2 [K09255]
139944464: myosin heavy chain 9/10/11/14 [K10352]
139940998: dynein light chain LC6, flagellar outer arm-like [K10418]
139941013: dynein light chain 1, cytoplasmic-like [K10418]
139937550: myosin light chain 3, skeletal muscle isoform-like [K12751]
139952363: myosin regulatory light chain 9 [K12755]
139940467: myosin regulatory light chain 12 [K12757]
139954298: ELKS/RAB6-interacting/CAST family member 1 [K16072]
139941462: Ras GTPase-activating-like protein IQGAP1 [K16848]
139937408: actin-related protein 2 [K17260]
139940122: actin-related protein 3 [K18584]
139934698: metastasis suppressor protein 1 [K20128]
139954534: glutamate receptor-interacting protein [K20251]
139952615: band 4.1-like protein 1/2/3 [K23961]
139951779: nephrin [K24496]
139953568: liprin-alpha [K26226]
139939820: MAGUK p55 subfamily member 6 [K28619]
